Purine nucleoside salvage in Demequina lutea

Class: Purine metabolism. Proteins placed by automatic annotation (unreviewed entries).

Member: purine-nucleoside phosphorylase (EC 2.4.2.1). Genes: BKA03_002345 (A0A7Z0CI63)
  a purine 2'-deoxy-D-ribonucleoside + phosphate = a purine nucleobase + 2-deoxy-alpha-D-ribose 1-phosphate [RHEA:36431]
